# CTLA4
Organism: Ovis aries

Receptors in cell-cell communication lists:
CD80: listed by ConnectomeDB2025; inferred from the human pair; PMID 17953528
CD86: listed by ConnectomeDB2025; inferred from the human pair; PMID 35999394